Pathway: Cationic antimicrobial peptide (CAMP) resistance - Megasphaera massiliensis
KEGG pathway mmax01503
Organism: Megasphaera massiliensis (Prokaryotes > Bacteria > other Bacillota > Megasphaera)
Derived from the reference map by orthology, which does not show that the pathway is active here.
Class: Human Diseases > Drug resistance: antimicrobial

## Interactions and regulation (reference wiring, genes placed by orthology)
Key: -> activation, -| inhibition, => induced expression, =| repressed expression, --- binding, -+- dissociation, ..> indirect effect, -/- lost interaction, ... state change.
LCQ47_11780 [acrA] --- LCQ47_11785 [acrB]
the complex of LCQ47_11780 [acrA] + LCQ47_11785 [acrB] --- LCQ47_09920 [tolC]
lpxA -> KDO2-lipid A

## Genes
LCQ47_01485: N-acetylmuramoyl-L-alanine amidase [K01448; EC 3.5.1.28]
LCQ47_03025: N-acetylmuramoyl-L-alanine amidase [K01448; EC 3.5.1.28]
LCQ47_08280: L,D-transpeptidase family protein [K19236]
LCQ47_04310: trypsin-like peptidase domain-containing protein [K04771; EC 3.4.21.107]
LCQ47_11780: efflux RND transporter periplasmic adaptor subunit [K03585]
LCQ47_11785: multidrug efflux RND transporter permease subunit [K18138]
LCQ47_09920: TolC family protein [K12340]
lpxA (LCQ47_05010): acyl-ACP--UDP-N-acetylglucosamine O-acyltransferase [K00677; EC 2.3.1.129]
